Photosynthesis > photophosphorylation > cytochrome b6/f complex > assembly > assembly factor (HCF222)
Cardamine hirsuta, MapMan bin assignment (PLAZA 5.0)

Identifier: 1.1.2.9.4
Parent bin: Photosynthesis > photophosphorylation > cytochrome b6/f complex > assembly

Genes assigned to this bin (1):
- CARHR197520
